Thiamine diphosphate biosynthesis in Halalkalicoccus paucihalophilus

Class: Cofactor biosynthesis. Proteins placed by automatic annotation (unreviewed entries).

Sub-pathway: thiamine diphosphate from thiamine phosphate
Step 1 of 1: thiamine-phosphate kinase (EC 2.7.4.16). Genes: thiL_2 (HAPAU_12480, A0A151AF20)
  thiamine phosphate + ATP = thiamine diphosphate + ADP [RHEA:15913]

Not placed at a step:
Member: tRNA uracil 4-sulfurtransferase (EC 2.8.1.4). Genes: thiI (HAPAU_06300, A0A151AHN8)
  [ThiI sulfur-carrier protein]-S-sulfanyl-L-cysteine + a uridine in tRNA + 2 reduced [2Fe-2S]-[ferredoxin] + ATP + H(+) = [ThiI sulfur-carrier protein]-L-cysteine + a 4-thiouridine in tRNA + 2 oxidized [2Fe-2S]-[ferredoxin] + AMP + diphosphate [RHEA:24176]
  [ThiS sulfur-carrier protein]-C-terminal Gly-Gly-AMP + S-sulfanyl-L-cysteinyl-[cysteine desulfurase] + AH2 = [ThiS sulfur-carrier protein]-C-terminal-Gly-aminoethanethioate + L-cysteinyl-[cysteine desulfurase] + A + AMP + 2 H(+) [RHEA:43340]
Member: sulfide-dependent adenosine diphosphate thiazole synthase (EC 2.4.2.59). Genes: thi4 (HAPAU_01580, A0A151AIZ9)
  hydrogen sulfide + glycine + NAD(+) = ADP-5-ethyl-4-methylthiazole-2-carboxylate + nicotinamide + 3 H2O + H(+) [RHEA:55704]
